# Protein modification > lipidation > glycophosphatidylinositol (GPI) anchor addition > GPI pre-assembly > GPI N-acetylglucosamine transferase complex > component PIG-H

Organism: Chenopodium quinoa
Source: MapMan bin assignment (PLAZA 5.0)

Genes assigned to this bin (2):
- LOC110718308 (uncharacterized LOC110718308)
- LOC110682164 (uncharacterized LOC110682164)

Identifier: 18.3.4.1.1.3
Parent bin: Protein modification > lipidation > glycophosphatidylinositol (GPI) anchor addition > GPI pre-assembly > GPI N-acetylglucosamine transferase complex
